Malonyl-CoA biosynthesis in Meyerozyma guilliermondii ATCC 6260

Class: Lipid metabolism. Proteins placed by automatic annotation (unreviewed entries).

Sub-pathway: malonyl-CoA from acetyl-CoA
Step 1 of 1: biotin carboxylase (EC 6.3.4.14); acetyl-CoA carboxylase (EC 6.4.1.2). Genes: PGUG_00805 (A5DC00)
  N(6)-biotinyl-L-lysyl-[protein] + hydrogencarbonate + ATP = N(6)-carboxybiotinyl-L-lysyl-[protein] + ADP + phosphate + H(+) [RHEA:13501]
  hydrogencarbonate + acetyl-CoA + ATP = malonyl-CoA + ADP + phosphate + H(+) [RHEA:11308]
